LPS lipid A biosynthesis in Spirosoma sordidisoli

Class: Bacterial outer membrane biogenesis. Proteins placed by automatic annotation (unreviewed entries).

Member: UDP-3-O-(3-hydroxymyristoyl)glucosamine N-acyltransferase (EC 2.3.1.191). Genes: lpxD (EQG79_08105, A0A4Q2UYA7)
  a UDP-3-O-[(3R)-3-hydroxyacyl]-alpha-D-glucosamine + a (3R)-hydroxyacyl-[ACP] = a UDP-2-N,3-O-bis[(3R)-3-hydroxyacyl]-alpha-D-glucosamine + holo-[ACP] + H(+) [RHEA:53836]
